Regulon: MLOC_38232 targets
Species: Hordeum vulgare
Database: PlantRegMap
Method: promoter scan with the factor's binding motif, no further support

Genes with the motif in their promoter (146):
MLOC_10574, MLOC_10655, MLOC_10725, MLOC_10743, MLOC_11415, MLOC_11850, MLOC_12168, MLOC_13299, MLOC_13459, MLOC_13897, MLOC_14639, MLOC_14787, MLOC_15270, MLOC_15522, MLOC_15674, MLOC_15889, MLOC_16182, MLOC_165, MLOC_17176, MLOC_17360, MLOC_17382, MLOC_17450, MLOC_17506, MLOC_17670, MLOC_17684,
MLOC_17928, MLOC_17939, MLOC_18048, MLOC_18166, MLOC_18409, MLOC_19897, MLOC_201, MLOC_21567, MLOC_23074, MLOC_28561, MLOC_28857, MLOC_29897, MLOC_34527, MLOC_34708, MLOC_34978, MLOC_36344, MLOC_36461, MLOC_36497, MLOC_36947, MLOC_38407, MLOC_38460, MLOC_38574, MLOC_43798, MLOC_44284, MLOC_44384,
MLOC_44425, MLOC_45560, MLOC_46817, MLOC_50278, MLOC_51130, MLOC_51158, MLOC_5124, MLOC_5154, MLOC_51710, MLOC_52153, MLOC_52428, MLOC_52878, MLOC_53541, MLOC_53849, MLOC_5396, MLOC_53989, MLOC_55328, MLOC_56247, MLOC_56366, MLOC_56421, MLOC_56482, MLOC_56567, MLOC_56829, MLOC_57837, MLOC_58330,
MLOC_5842, MLOC_58493, MLOC_58815, MLOC_60660, MLOC_60959, MLOC_61153, MLOC_61177, MLOC_61277, MLOC_62200, MLOC_62340, MLOC_62501, MLOC_62832, MLOC_62970, MLOC_63548, MLOC_63839, MLOC_64235, MLOC_64281, MLOC_64655, MLOC_65512, MLOC_65771, MLOC_66029, MLOC_66518, MLOC_6666, MLOC_67644, MLOC_67947,
MLOC_6821, MLOC_68645, MLOC_68682, MLOC_69036, MLOC_69286, MLOC_69370, MLOC_69418, MLOC_69555, MLOC_69859, MLOC_69866, MLOC_70097, MLOC_70162, MLOC_70190, MLOC_70314, MLOC_7040, MLOC_70572, MLOC_70816, MLOC_70916, MLOC_7098, MLOC_71592, MLOC_71682, MLOC_71715, MLOC_71897, MLOC_72262, MLOC_72393,
MLOC_72465, MLOC_73265, MLOC_73304, MLOC_73418, MLOC_73528, MLOC_75444, MLOC_75452, MLOC_76265, MLOC_76729, MLOC_76968, MLOC_77039, MLOC_7806, MLOC_78248, MLOC_7897, MLOC_79536, MLOC_80506, MLOC_80894, MLOC_81370, MLOC_82071, MLOC_82085, MLOC_8700
